# Riboflavin metabolism - Lentzea guizhouensis
KEGG pathway led00740
Organism: Lentzea guizhouensis (Prokaryotes > Bacteria > Actinomycetota > Lentzea)
Genes are placed on KEGG's reference pathway by orthology. The organism may not use every step.
Class: Metabolism > Metabolism of cofactors and vitamins

## Riboflavin biosynthesis, plants and bacteria, GTP => riboflavin/FMN/FAD (module M00125, partly present)
Step 1: GTP => 2,5-Diamino-6-(5-phospho-D-ribosylamino)pyrimidin-4(3H)-one. GTP + 4 H2O <=> Formate + 2,5-Diamino-6-(5-phospho-D-ribosylamino)pyrimidin-4(3H)-one + 2 Orthophosphate (R00425, EC 3.5.4.25). Catalysed by 3,4-dihydroxy 2-butanone 4-phosphate synthase / GTP cyclohydrolase II: BBK82_06700, BBK82_45735.
Step 2: 2,5-Diamino-6-(5-phospho-D-ribosylamino)pyrimidin-4(3H)-one => 5-Amino-6-(5'-phosphoribosylamino)uracil. 2,5-Diamino-6-(5-phospho-D-ribosylamino)pyrimidin-4(3H)-one + H2O <=> 5-Amino-6-(5'-phosphoribosylamino)uracil + Ammonia (R03459, EC 3.5.4.26). Catalysed by diaminohydroxyphosphoribosylaminopyrimidine deaminase / 5-amino-6-(5-phosphoribosylamino)uracil reductase: BBK82_45745.
Step 3: 5-Amino-6-(5'-phosphoribosylamino)uracil => 5-Amino-6-(5'-phospho-D-ribitylamino)uracil. 5-Amino-6-(5'-phospho-D-ribitylamino)uracil + NADP+ <=> 5-Amino-6-(5'-phosphoribosylamino)uracil + NADPH + H+ (R03458, EC 1.1.1.193). Catalysed by diaminohydroxyphosphoribosylaminopyrimidine deaminase / 5-amino-6-(5-phosphoribosylamino)uracil reductase: BBK82_45745.
Step 4: 5-Amino-6-(5'-phospho-D-ribitylamino)uracil => 5-Amino-6-(1-D-ribitylamino)uracil. Reaction R07280. No gene is listed for this step.
Step 5: New starting compound: D-Ribulose 5-phosphate => L-3,4-Dihydroxybutan-2-one 4-phosphate. D-Ribulose 5-phosphate <=> L-3,4-Dihydroxybutan-2-one 4-phosphate + Formate (R07281, EC 4.1.99.12). Catalysed by 3,4-dihydroxy 2-butanone 4-phosphate synthase / GTP cyclohydrolase II: BBK82_06700, BBK82_45735.
Step 6: 5-Amino-6-(1-D-ribitylamino)uracil + L-3,4-Dihydroxybutan-2-one 4-phosphate => 6,7-Dimethyl-8-(D-ribityl)lumazine. 5-Amino-6-(1-D-ribitylamino)uracil + L-3,4-Dihydroxybutan-2-one 4-phosphate <=> 6,7-Dimethyl-8-(D-ribityl)lumazine + 2 H2O + Orthophosphate (R04457, EC 2.5.1.78). Catalysed by 6,7-dimethyl-8-ribityllumazine synthase: BBK82_45730.
Step 7: 6,7-Dimethyl-8-(D-ribityl)lumazine => Riboflavin. 2 6,7-Dimethyl-8-(D-ribityl)lumazine <=> Riboflavin + 5-Amino-6-(1-D-ribitylamino)uracil (R00066, EC 2.5.1.9). Catalysed by riboflavin synthase: BBK82_45740.
Step 8: Riboflavin => FMN. ATP + Riboflavin <=> ADP + FMN (R00549, EC 2.7.1.26). Catalysed by riboflavin kinase / FMN adenylyltransferase: BBK82_22590.
Step 9: FMN => FAD. ATP + FMN <=> Diphosphate + FAD (R00161, EC 2.7.7.2). Catalysed by riboflavin kinase / FMN adenylyltransferase: BBK82_22590.

## Further reactions
- Reduced FMN => Dimethylbenzimidazole. Reduced FMN + Oxygen <=> Dimethylbenzimidazole + D-Erythrose 4-phosphate + H2O (R09083, EC 1.13.11.79). Catalysed by 5,6-dimethylbenzimidazole synthase: BBK82_11005.
- FMN => Reduced FMN. Reduced FMN + NADP+ <=> FMN + NADPH + H+ (R05706, EC 1.5.1.38). Catalysed by FMN reductase: BBK82_19930, BBK82_13005, BBK82_08810, BBK82_40615.
- Dimethylallyl diphosphate => Dimethylallyl phosphate. Dimethylallyl diphosphate + H2O <=> Dimethylallyl phosphate + Orthophosphate (R12896, EC 3.6.1.-). Catalysed by ADP-ribose diphosphatase: BBK82_08580.
